Organism: Naumannella cuiyingiana. Proteins placed by automatic annotation (unreviewed entries).

Member: trehalose-phosphatase (EC 3.1.3.12). Genes: GGQ54_000484 (A0A7Z0D6T3)
  alpha,alpha-trehalose 6-phosphate + H2O = alpha,alpha-trehalose + phosphate [RHEA:23420]
Other members. Genes: GGQ54_001098 (A0A7Z0D7W1)

Pathway: trehalose biosynthesis (glycan biosynthesis) in Naumannella cuiyingiana.
